A KEGG organism pathway
Organism: Zonotrichia albicollis (white-throated sparrow) (Eukaryotes > Animals > Birds > Passeriformes)
Genes are placed on KEGG's reference pathway by orthology. The organism may not use every step.

Reaction sequence 1 (genes listed for only part of it)
1. D-Glucose 1-phosphate => UDP-glucose. UTP + D-Glucose 1-phosphate <=> Diphosphate + UDP-glucose (R00289, EC 2.7.7.9). Catalysed by UTP--glucose-1-phosphate uridylyltransferase: UGP2 (102074544).
2. UDP-glucose => Amylose. UDP-glucose + Amylose <=> UDP + Amylose (R00292, EC 2.4.1.11). Catalysed by glycogen synthase: GYS2 (102068402); glycogenin: GYG2 (102068628), GYG1 (102060527).
3. From the substrate of step 1: D-Glucose 1-phosphate => ADP-glucose. Reaction R00948. No gene is listed for this step.
4. ADP-glucose => Amylose. Reaction R02421. No gene is listed for this step.
5. Amylose <=> Starch (R02110, EC 2.4.1.18). Catalysed by 1,4-alpha-glucan branching enzyme: GBE1 (102074121).

Reaction sequence 2
1. Starch => D-Glucose 1-phosphate. Starch + Orthophosphate <=> Amylose + D-Glucose 1-phosphate (R02111, EC 2.4.1.1). Catalysed by glycogen phosphorylase: PYGB (102073875), PYGL (102074443); glycogen debranching enzyme: AGL (102069680).
2. D-Glucose 1-phosphate <=> D-Glucose 6-phosphate (R08639, EC 5.4.2.2). Catalysed by phosphoglucomutase: PGM1 (102067557).

Further reactions
  D-Glucose => D-Glucose 6-phosphate. ATP + D-Glucose <=> ADP + D-Glucose 6-phosphate (R00299, EC 2.7.1.1, 2.7.1.2). Catalysed by hexokinase: HK3 (102067471), HK1 (102066912), HKDC1 (102066731), 102075049; glucokinase: GCK (102060530).
  D-Glucose 6-phosphate => D-Glucose. D-Glucose 6-phosphate + H2O <=> D-Glucose + Orthophosphate (R00303, EC 3.1.3.9). Catalysed by glucose-6-phosphatase: G6PC2 (102063362), G6PC1 (102064265).
  D-Glucose 6-phosphate <=> D-Fructose 6-phosphate (R00771, EC 5.3.1.9). Catalysed by glucose-6-phosphate isomerase: GPI (102065065).
  D-Glucose 1-phosphate => alpha-D-Glucose 1,6-bisphosphate. 3-Phospho-D-glyceroyl phosphate + D-Glucose 1-phosphate <=> 3-Phospho-D-glycerate + alpha-D-Glucose 1,6-bisphosphate (R01660, EC 2.7.1.106). Catalysed by glucose-1,6-bisphosphate synthase: PGM2L1 (102071671).
  Cellobiose => D-Glucose. Cellobiose + H2O <=> 2 D-Glucose (R00306, EC 3.2.1.21). Catalysed by beta-glucosidase: 102067207.
  Cellodextrin => Cellobiose + D-Glucose. Cellodextrin + (n-2) H2O <=> (n-2) D-Glucose + Cellobiose (R02887, EC 3.2.1.21). Catalysed by beta-glucosidase: 102067207.
  Starch => D-Glucose. Starch + H2O <=> D-Glucose + Starch (R01790, EC 3.2.1.3). Catalysed by maltase-glucoamylase: SI (102063267).
  Starch <=> Dextrin + Maltose (R02112, EC 3.2.1.1). Catalysed by alpha-amylase: 102073581.
  Maltose => D-Glucose. Maltose + H2O <=> 2 D-Glucose (R00028, EC 3.2.1.20). Catalysed by alpha-glucosidase: 102061823; maltase-glucoamylase: SI; lysosomal alpha-glucosidase: GAA (102073734), 102062704; neutral alpha-glucosidase C: GANC (102061361).
  Dextrin => D-Glucose. Dextrin + H2O <=> D-Glucose + Dextrin (R01791, EC 3.2.1.3). Catalysed by maltase-glucoamylase: SI.
  Maltodextrin => Maltose. Maltodextrin + H2O <=> Maltose (R11262, EC 3.2.1.1). Catalysed by alpha-amylase: 102073581.
  UDP-glucose => D-Glucose 1-phosphate. UDP-glucose + H2O <=> UMP + D-Glucose 1-phosphate (R00287, EC 3.6.1.9). Catalysed by ectonucleotide pyrophosphatase/phosphodiesterase family member 1/3: ENPP1 (102065298), ENPP3 (102066618).
  Sucrose => D-Glucose + D-Fructose. Sucrose + H2O <=> D-Fructose + D-Glucose (R00801, EC 3.2.1.20). Catalysed by alpha-glucosidase: 102061823; maltase-glucoamylase: SI; lysosomal alpha-glucosidase: GAA, 102062704; neutral alpha-glucosidase C: GANC.
  D-Fructose => D-Fructose 6-phosphate. ATP + D-Fructose <=> ADP + D-Fructose 6-phosphate (R00760, EC 2.7.1.1). Catalysed by hexokinase: HK3, HK1, HKDC1, 102075049.
  beta-D-Glucoside => D-Glucose. beta-D-Glucoside + H2O <=> D-Glucose + ROH (R03527, EC 3.2.1.21). Catalysed by beta-glucosidase: 102067207.

Other genes on the map
  PGM2 (102073195): phosphoglucomutase-2 [K15779; EC 5.4.2.2, 5.4.2.7]

This pathway is Starch and sucrose metabolism - Zonotrichia albicollis (white-throated sparrow).
KEGG pathway zab00500
Class: Metabolism > Carbohydrate metabolism

Modules complete in this genome
  Glycogen degradation, glycogen => glucose-6P (M00855)
  Glycogen biosynthesis, glucose-1P => glycogen/starch (M00854)
